One subsystem of Gut microbiome atlas model msp_1250, a genome-scale metabolic model of Drancourtella sp. An12 & An57 (metagenomic species pangenome msp_1250): 4 reactions.
The model file names no subsystems; reactions are grouped by the subsystem or pathway that their identifiers have in BiGG, VMH, KEGG or MetaCyc, so a group may be only a fragment of its pathway.

1. Ammonia:(acceptor) oxidoreductase, EC 1.7.1.10, 1.7.99.1
   NADH + 2 H+ + Hydroxylamine => H2O + NAD + NH3  (cytosol)

2. ATP:carbamate phosphotransferase, EC 2.7.2.2
   ADP + Carbamoylphosphate => ATP + H+ + Carbamate  (cytosol)

3. ammonium-hydroxide:NADP+ oxidoreductase, EC 1.7.1.4
   H2O + 3 NAD + NH4OH => 3 NADH + 3 H+ + Nitrite  (cytosol)

4. ethylnitronate:oxygen 2-oxidoreductase (nitrite-forming), EC 1.13.12.16
   O2 + FMNH2 + Ethylnitronate => H2O + FMN + Acetaldehyde + Nitrite  (cytosol)

Subsystem: Nitrogen metabolism